Cell cycle organisation > mitosis and meiosis > chromatin condensation > condensin I complex > component CAP-G
Marchantia polymorpha, MapMan bin assignment (PLAZA 5.0)

Identifier: 13.3.1.2.2
Parent bin: Cell cycle organisation > mitosis and meiosis > chromatin condensation > condensin I complex

Genes assigned to this bin (1):
- Mapoly0032s0119
